Type VI secretion system in Thiohalocapsa PB-PSB1

Genome GCA_016745215.1 (Gammaproteobacteria); 16 of 25 orthologous groups present.

- TssA, Type VI secretion system cap component TssA/VasJ/EvfE, contains ImpA_N domain (COG3515): N838_16685 (QQO54730.1, 350 aa)
- TssB, Type VI secretion system sheath component TssB/VipA/Hcp2 (COG3516): N838_16680 (QQO54729.1, 183 aa)
- TssC, Type VI secretion system sheath component TssC/VipB (COG3517): N838_16675 (QQO54728.1, 502 aa)
- TssD, Type VI secretion system tube protein TssD/Hcp (COG3157): N838_16670 (QQO54727.1, 161 aa)
- TssE, Type VI secretion system baseplate component TssE (COG3518): N838_16660 (QQO54725.1, 170 aa)
- TssF, Type VI secretion system baseplate component TssF/VasA (COG3519): N838_16655 (QQO54724.1, 625 aa)
- TssG, Type VI secretion system baseplate component TssG (COG3520): N838_16650 (QQO54723.1, 343 aa)
- TssI, Type VI secretion system spike component VgrG/TssI (COG3501): N838_07205 (QQO57709.1, 229 aa), N838_16030 (QQO54623.1, 717 aa), N838_32415 (QQO57358.1, 190 aa)
- TssJ, Type VI secretion system outer membrane lipoprotein TssJ/VasD/EvfM/SciN (COG3521): N838_15995 (QQO54617.1, 168 aa)
- TssK, Type VI secretion system baseplate component TssK/ImpJ/VasE (COG3522): N838_16000 (QQO54618.1, 445 aa)
- TssL, Type VI secretion system membrane component TssL/VasF/DotU (COG3455): N838_16005 (QQO54619.1, 448 aa)
- TssM, Type VI secretion system membrane component TssM/ImcF/VasK (COG3523): N838_16010 (QQO54620.1, 1198 aa)
- Fha1, Type VI secretion system component, contains N-terminal FHA domain (COG3456): N838_15990 (QQO54616.1, 550 aa)
- TagF, Type VI secretion system regulator TagF/ImpM/SciT (COG3913): N838_16015 (QQO57913.1, 252 aa)
- TagJ, Type VI secretion system component TagJ/ImpE (COG4455): N838_16665 (QQO54726.1, 287 aa)
- Tae4, Type VI secretion system amidase effector protein Tae4 (COG6044): N838_04655 (QQO52766.1, 138 aa)
Not found in this genome: TssN (COG6047), TssO (COG6048), PAAR (COG4104), TagO (COG6040), Tai4 (COG6045), Tsi6 (COG6042), Tsi6 (COG6043), TsiV (COG6046), VasL (COG6041)
